A KEGG organism pathway
Organism: Corynebacterium efficiens (Prokaryotes > Bacteria > Actinomycetota > Corynebacterium)
Derived from the reference map by orthology, which does not show that the pathway is active here.

Reactions
  3-Hydroxyanthranilate => Cinnavalininate. 2 3-Hydroxyanthranilate + 4 Oxygen <=> Cinnavalininate + 2 Superoxide + 2 Hydrogen peroxide + 2 H+ (R02670, EC 1.11.1.6). Catalysed by catalase: CE0072, CE0224.
  Indole-3-acetaldehyde => Indole-3-acetate. Indole-3-acetaldehyde + NAD+ + H2O <=> Indole-3-acetate + NADH + H+ (R02678, EC 1.2.1.3). Catalysed by aldehyde dehydrogenase (NAD+): CE0079, CE0555.
  2-Oxoadipate => Glutaryl-CoA. 2-Oxoadipate + CoA + NAD+ <=> Glutaryl-CoA + CO2 + NADH + H+ (R01933, EC 1.2.1.-). Catalysed by dihydrolipoyl dehydrogenase: lpd (CE0383).
  Glutaryl-CoA => Crotonoyl-CoA. Glutaryl-CoA + Electron-transferring flavoprotein <=> Crotonoyl-CoA + Reduced electron-transferring flavoprotein + CO2 (R02488, EC 1.3.8.6). Catalysed by glutaryl-CoA dehydrogenase: CE0324, CE0723, CE0729, CE2777.
  Acetoacetyl-CoA => Acetyl-CoA. 2 Acetyl-CoA <=> CoA + Acetoacetyl-CoA (R00238, EC 2.3.1.9). Catalysed by acetyl-CoA C-acetyltransferase: CE0731, CE1270, CE2295.
  5-Hydroxyindoleacetaldehyde => 5-Hydroxyindoleacetate. 5-Hydroxyindoleacetaldehyde + NAD+ + H2O <=> 5-Hydroxyindoleacetate + H+ + NADH (R04903, EC 1.2.1.3). Catalysed by aldehyde dehydrogenase (NAD+): CE0079, CE0555.

This pathway is Tryptophan metabolism - Corynebacterium efficiens.
KEGG pathway cef00380
Class: Metabolism > Amino acid metabolism
